DUMP biosynthesis in Flavobacterium aurantiibacter

Class: Pyrimidine metabolism. Proteins placed by automatic annotation (unreviewed entries).

Sub-pathway: dUMP from dCTP (dUTP route)
Step 2 of 2: dUTP diphosphatase (EC 3.6.1.23). Genes: dut (CHX27_02615, A0A256A4C7)
  dUTP + H2O = dUMP + diphosphate + H(+) [RHEA:10248]
